Gut microbiome atlas model msp_0605: Fatty Acid Degradation
Organism: unclassified Oscillospiraceae (metagenomic species pangenome msp_0605)
11 reactions.
The model file names no subsystems; reactions are grouped by the subsystem or pathway that their identifiers have in BiGG, VMH, KEGG or MetaCyc, so a group may be only a fragment of its pathway.

reaction | equation | compartment | EC | gene rule | PMID
Acetyl-CoA:acetyl-CoA C-acetyltransferase | CoA + Acetoacetyl-CoA => 2 Acetyl-CoA | cytosol | 2.3.1.16, 2.3.1.9 | - | -
Palmitoyl-CoA:oxygen 2-oxidoreductase | FADH2 + (2E)-Hexadecenoyl-CoA => FAD + Palmitoyl-CoA | cytosol | 1.3.3.6, 1.3.99.3, 1.3.99.13, 1.3.99.- | - | -
(S)-3-Hydroxybutanoyl-CoA hydro-lyase | (S)-3-Hydroxybutyryl-CoA <=> H2O + Crotonyl-CoA | cytosol | 4.2.1.17 | - | -
Butanoyl-CoA:oxygen 2-oxidoreductase | Crotonyl-CoA + FADH2 => FAD + Butyryl-CoA | cytosol | 1.3.3.6, 1.3.99.2, 1.3.99.3, 1.3.99.- | - | -
Octanoyl-CoA:oxygen 2-oxidoreductase | FADH2 + (2E)-Octenoyl-CoA => FAD + Octanoyl-CoA | cytosol | 1.3.3.6, 1.3.99.3, 1.3.99.13, 1.3.99.- | - | -
Lauroyl-CoA:(acceptor) 2,3-oxidoreductase | FADH2 + (2E)-Dodecenoyl-CoA => FAD + Lauroyl-CoA | cytosol | 1.3.3.6, 1.3.99.3, 1.3.99.13, 1.3.99.- | - | -
Tetradecanoyl-CoA:(acceptor) 2,3-oxidoreductase | FADH2 + (2E)-Tetradecenoyl-CoA => FAD + Myristoyl-CoA | cytosol | 1.3.3.6, 1.3.99.3, 1.3.99.13, 1.3.99.- | - | -
Hexanoyl-CoA:(acceptor) 2,3-oxidoreductase | FADH2 + (2E)-Hexenoyl-CoA => FAD + Hexanoyl-CoA | cytosol | 1.3.3.6, 1.3.99.2, 1.3.99.3, 1.3.99.13, 1.3.99.- | - | -
Decanoyl-CoA:(acceptor) 2,3-oxidoreductase | FADH2 + (2E)-Decenoyl-CoA => FAD + Decanoyl-CoA | cytosol | 1.3.3.6, 1.3.99.3, 1.3.99.13, 1.3.99.- | - | -
primary_alcohol:NAD+ oxidoreductase | NADH + H+ + RCHO => NAD + 1-Alcohol | cytosol | 1.1.1.1, 1.1.1.71 | - | -
Rubredoxin:NAD+ oxidoreductase | NAD + Reduced rubredoxin <=> NADH + H+ + Oxidized rubredoxin | cytosol | 1.18.1.1, 1.18.1.4 | - | -